Thiamine diphosphate biosynthesis in Fusarium coffeatum

Class: Cofactor biosynthesis. Proteins placed by automatic annotation (unreviewed entries).

Sub-pathway: thiamine diphosphate from thiamine
Step 1 of 1: thiamine diphosphokinase (EC 2.7.6.2). Genes: FIESC28_02577 (A0A366S5P8)
  thiamine + ATP = thiamine diphosphate + AMP + H(+) [RHEA:11576]

Sub-pathway: thiamine phosphate from 4-amino-2-methyl-5-diphosphomethylpyrimidine and 4-methyl-5-(2-phosphoethyl)-thiazole
Step 1 of 1: thiamine phosphate synthase (EC 2.5.1.3); hydroxyethylthiazole kinase (EC 2.7.1.50). Genes: FIESC28_07372 (A0A366RFN6)
  2-[(2R,5Z)-2-carboxy-4-methylthiazol-5(2H)-ylidene]ethyl phosphate + 4-amino-2-methyl-5-(diphosphooxymethyl)pyrimidine + 2 H(+) = thiamine phosphate + CO2 + diphosphate [RHEA:47844]
  4-methyl-5-(2-phosphooxyethyl)-thiazole + 4-amino-2-methyl-5-(diphosphooxymethyl)pyrimidine + H(+) = thiamine phosphate + diphosphate [RHEA:22328]
  2-(2-carboxy-4-methylthiazol-5-yl)ethyl phosphate + 4-amino-2-methyl-5-(diphosphooxymethyl)pyrimidine + 2 H(+) = thiamine phosphate + CO2 + diphosphate [RHEA:47848]
  5-(2-hydroxyethyl)-4-methylthiazole + ATP = 4-methyl-5-(2-phosphooxyethyl)-thiazole + ADP + H(+) [RHEA:24212]

Not placed at a step:
Member. Genes: FIESC28_09435 (A0A366R099)
  N(6)-(pyridoxal phosphate)-L-lysyl-[4-amino-5-hydroxymethyl-2-methylpyrimidine phosphate synthase] + L-histidyl-[4-amino-5-hydroxymethyl-2-methylpyrimidine phosphate synthase] + 2 Fe(3+) + 4 H2O = L-lysyl-[4-amino-5-hydroxymethyl-2-methylpyrimidine phosphate synthase] + (2S)-2-amino-5-hydroxy-4-oxopentanoyl-[4-amino-5-hydroxymethyl-2-methylpyrimidine phosphate synthase] + 4-amino-2-methyl-5-(phosphooxymethyl)pyrimidine + 3-oxopropanoate + 2 Fe(2+) + 2 H(+) [RHEA:65756]
